Organism: Streptomyces antioxidans. Proteins placed by automatic annotation (unreviewed entries).

Member: cytochrome-c oxidase (EC 7.1.1.9). Genes: VT50_0231290 (A0A1V4CWH6), VT50_0227545 (A0A1V4CYM5), VT50_0225635 (A0A1V4CZQ2), VT50_0217240 (A0A1V4D4N2)
  4 Fe(II)-[cytochrome c] + O2 + 8 H(+)(in) = 4 Fe(III)-[cytochrome c] + 2 H2O + 4 H(+)(out) [RHEA:11436]

Pathway: oxidative phosphorylation (energy metabolism) in Streptomyces antioxidans.
